beta-Alanine metabolism - Campylobacter armoricus
KEGG pathway carm00410
Organism: Campylobacter armoricus (Prokaryotes > Bacteria > Campylobacterota > Campylobacter)
Genes are placed on KEGG's reference pathway by orthology. The organism may not use every step.
Class: Metabolism > Metabolism of other amino acids

## Reactions
  beta-Alanine => Pantothenate. ATP + (R)-Pantoate + beta-Alanine <=> AMP + Diphosphate + Pantothenate (R02473, EC 6.3.2.1). Catalysed by pantoate--beta-alanine ligase: panC (CARM_1416).
  L-Aspartate => beta-Alanine. L-Aspartate <=> beta-Alanine + CO2 (R00489, EC 4.1.1.11). Catalysed by aspartate 1-decarboxylase: panD (CARM_1415).
  Spermidine => 1,3-Diaminopropane + 4-Aminobutyraldehyde. Spermidine + Oxygen + H2O <=> 1,3-Diaminopropane + 4-Aminobutyraldehyde + Hydrogen peroxide (R01914, EC 1.5.99.6). Catalysed by spermidine dehydrogenase: CARM_1095.
